Ubiquinone biosynthesis in Odocoileus virginianus

Class: Cofactor biosynthesis. Proteins placed by automatic annotation (unreviewed entries).

Member: 4-hydroxybenzoate polyprenyltransferase (EC 2.5.1.39). Genes: COQ2 (A0A6J0XGP1)
  an all-trans-polyprenyl diphosphate + 4-hydroxybenzoate = a 4-hydroxy-3-(all-trans-polyprenyl)benzoate + diphosphate [RHEA:44504]
  all-trans-decaprenyl diphosphate + 4-hydroxybenzoate = 4-hydroxy-3-(all-trans-decaprenyl)benzoate + diphosphate [RHEA:44564]
  all-trans-nonaprenyl diphosphate + 4-hydroxybenzoate = 4-hydroxy-3-(all-trans-nonaprenyl)benzoate + diphosphate [RHEA:17709]
Member: 4-hydroxybenzoate polyprenyltransferase (EC 2.5.1.39). Genes: UBIAD1 (A0A6J0XDN1)
  all-trans-decaprenyl diphosphate + 4-hydroxybenzoate = 4-hydroxy-3-(all-trans-decaprenyl)benzoate + diphosphate [RHEA:44564]
  menadiol + (2E,6E,10E)-geranylgeranyl diphosphate = menaquinol-4 + diphosphate [RHEA:74083]
Member: 2-methoxy-6-polyprenyl-1,4-benzoquinol methylase (EC 2.1.1.201). Genes: COQ5 (A0A6J0Y6L8)
  2-methoxy-6-(all-trans-decaprenyl)benzene-1,4-diol + S-adenosyl-L-methionine = 5-methoxy-2-methyl-3-(all-trans-decaprenyl)benzene-1,4-diol + S-adenosyl-L-homocysteine + H(+) [RHEA:44764]
Member: 3-demethoxyubiquinol 3-hydroxylase (EC 1.14.99.60). Genes: COQ7 (A0A6J0WA91)
  a 5-methoxy-2-methyl-3-(all-trans-polyprenyl)benzene-1,4-diol + AH2 + O2 = a 3-demethylubiquinol + A + H2O [RHEA:50908]
Member: 4-hydroxy-3-methoxy-5-polyprenylbenzoate decarboxylase (EC 4.1.1.130). Genes: COQ4 (A0A6J0VYG7)
  4-hydroxy-3-methoxy-5-(all-trans-decaprenyl)benzoate + H(+) = 2-methoxy-6-(all-trans-decaprenyl)phenol + CO2 [RHEA:81275]
Member: 2-methoxy-6-polyprenylphenol 4-hydroxylase (EC 1.14.15.46); 4-hydroxy-3-polyprenylbenzoate 5-hydroxylase (EC 1.14.15.45). Genes: COQ6 (A0A6J0YLG6)
  2-methoxy-6-(all-trans-decaprenyl)phenol + 2 reduced [2Fe-2S]-[ferredoxin] + O2 + 2 H(+) = 2-methoxy-6-(all-trans-decaprenyl)benzene-1,4-diol + 2 oxidized [2Fe-2S]-[ferredoxin] + H2O [RHEA:81295]
  4-hydroxy-3-(all-trans-decaprenyl)benzoate + 2 reduced [2Fe-2S]-[ferredoxin] + O2 + 2 H(+) = 3,4-dihydroxy-5-(all-trans-decaprenyl)benzoate + 2 oxidized [2Fe-2S]-[ferredoxin] + H2O [RHEA:81259]
Other members. Genes: COQ9 (A0A6J0YCY4), COQ8A (A0A6J0ZA00)
